A KEGG organism pathway
Organism: Mucinivorans hirudinis (Prokaryotes > Bacteria > Bacteroidota > Mucinivorans)
The steps and any description are KEGG's general ones. This genome's genes are matched to them by orthology.

Reactions
  L-Tyrosine <=> 3-(4-Hydroxyphenyl)pyruvate. L-Tyrosine + 2-Oxoglutarate <=> 3-(4-Hydroxyphenyl)pyruvate + L-Glutamate (R00734, EC 2.6.1.1, 2.6.1.9). Catalysed by aspartate aminotransferase: BN938_2838; histidinol-phosphate aminotransferase: BN938_1489.
  L-Tyrosine <=> Phenol. L-Tyrosine + H2O <=> Phenol + Pyruvate + Ammonia (R00728, EC 4.1.99.2). Catalysed by tyrosine phenol-lyase: BN938_2021.

This pathway is Tyrosine metabolism - Mucinivorans hirudinis.
KEGG pathway rbc00350
Class: Metabolism > Amino acid metabolism
